Pyrimidine salvage in Acidilobus saccharovorans 345-15

Genome GCF_000144915.1 (Crenarchaeota); 5 of 11 orthologous groups present.

- Cdd, Cytidine deaminase (COG0295; EC 3.5.4.5): ASAC_RS05375 (WP_013266979.1, 139 aa)
- SsnA, Cytosine deaminase (COG0402; EC 3.5.4.1): ASAC_RS00110 (WP_158303773.1, 310 aa)
- Upp, Uracil phosphoribosyltransferase (COG0035; EC 2.4.2.9): ASAC_RS07255 (WP_013267349.1, 211 aa)
- NrdA, Ribonucleotide reductase alpha subunit (COG0209; EC 1.17.4.1): ASAC_RS02210 (WP_013266349.1, 977 aa), ASAC_RS06350 (WP_013267169.1, 756 aa)
- Udp, Uridine phosphorylase (COG2820; EC 2.4.2.3): ASAC_RS00585 (WP_013266037.1, 281 aa), ASAC_RS01745 (WP_013266259.1, 230 aa)
Not found in this genome: PyrR (COG2065), Udk (COG0572), DeoA (COG0213), NrdB (COG0208), Tdk (COG1435), URH1 (COG1957)
